Organism: Schrenkiella parvula
Source: MapMan bin assignment (PLAZA 5.0)

Genes assigned to this bin (1):
- Sp6g13860

MapMan bin: RNA processing > RNA 3'-end processing > mRNA polyadenylation > Cleavage and Polyadenylation Specificity Factor (CPSF) complex > component CPSF160/Yhh1
Identifier: 16.3.1.2.1
Parent bin: RNA processing > RNA 3'-end processing > mRNA polyadenylation > Cleavage and Polyadenylation Specificity Factor (CPSF) complex
